# GRMZM2G062244 targets

Organism: Zea mays
Source: PlantRegMap
Method: promoter motif matches that lie in conserved elements or pass the FunTFBS conservation filter

Targets with a functional binding site (FunTFBS) (28):
GRMZM2G395114, GRMZM2G035044, AC152495.1_FG002, GRMZM2G430052, GRMZM2G457881, GRMZM5G885274, GRMZM2G476069, GRMZM2G107672, GRMZM2G113017, AC211687.3_FG006, GRMZM2G029785, GRMZM2G173521, GRMZM2G075229, GRMZM2G316593, GRMZM2G111247, GRMZM2G088834, GRMZM2G414813, GRMZM2G430600, GRMZM2G091124, GRMZM2G143568, GRMZM2G051276, GRMZM2G158009, GRMZM2G157172, GRMZM2G107495, GRMZM2G114057,
GRMZM2G124416, GRMZM2G330684, GRMZM5G820650

Targets with a motif in a conserved element (41):
AC194174.3_FG003, AC204891.4_FG001, AC206223.3_FG001, GRMZM2G005664, GRMZM2G015985, GRMZM2G018138, GRMZM2G026376, GRMZM2G034283, GRMZM2G050193, GRMZM2G060749, GRMZM2G076056, GRMZM2G079785, GRMZM2G081504, GRMZM2G089856, GRMZM2G095631, GRMZM2G113800, GRMZM2G114093, GRMZM2G119613, GRMZM2G121749, GRMZM2G124016, GRMZM2G130348, GRMZM2G150867, GRMZM2G163975, GRMZM2G165597, GRMZM2G165778,
GRMZM2G324719, GRMZM2G346750, GRMZM2G355342, GRMZM2G358180, GRMZM2G360821, GRMZM2G388585, GRMZM2G448389, GRMZM2G483946, GRMZM2G702170, GRMZM2G702316, GRMZM5G808402, GRMZM5G817436, GRMZM5G817839, GRMZM5G831399, GRMZM5G873249, GRMZM5G896790

Family: HD-ZIP
